# Apoptosis - fly - Plectropomus leopardus (leopard coralgrouper)
KEGG pathway plep04214
Organism: Plectropomus leopardus (leopard coralgrouper) (Eukaryotes > Animals > Fishes > other Teleostei)
Genes are placed on KEGG's reference pathway by orthology. The organism may not use every step.
Class: Cellular Processes > Cell growth and death

[Interactions and regulation (reference wiring, genes placed by orthology)]
  elf2b group (elf2b, elf1, elf2a, 121951296 [ELF1_2_4]) induces expression of casp7.
  prdx4 inhibits xiap.
  xiap inhibits casp7 and traf4a.
  casp7 inhibits btf3l4/121944393 [EGD1], lmnb1/lmnl3/lmnb2, eif5 and parp1.
  traf4a activates map3k5/si:ch211-1i11.3.
  map3k5/si:ch211-1i11.3 indirectly activates mapk9 group (mapk9, mapk8a, mapk8b, mapk10).
  mapk9 group activates june/jun/121951914 [JUN] by phosphorylation.
  june/jun/121951914 [JUN] induces expression of dusp10.
  dusp10 inhibits mapk9 group.
  eif2ak3 activates atf4a/atf4b.
  atf4a/atf4b inhibits and represses expression of xiap.
  121953346 [HTRA2] inhibits xiap.
  casp10 group (casp10, casp8, 121939222 [CASP8], 121951365 [CASP8]) activates casp7.
  egfra activates kras/121956927 [KRAS].
  kras/121956927 [KRAS] activates braf.
  braf activates mapk1/mapk3.
  The complex of stk3 + sav1 + lats2/lats1 inhibits and represses expression of xiap.
  atm activates tp63.
  atr activates tp63.
  traf6 activates the complex of tab2 + map3k7/121953646 [MAP3K7].
  map3k7/121953646 [MAP3K7] activates map2k7 by phosphorylation.
  map2k7 activates mapk9 group by phosphorylation.

[Genes]
  btf3l4 (121938942): transcription factor BTF3 homolog 4 [K01527]
  121944393: transcription factor BTF3-like isoform X1 [K01527]
  apaf1 (121961175): apoptotic protease-activating factor [K02084]
  bokb (121951809): Bcl-2-related ovarian killer protein [K02561]
  boka (121966696): Bcl-2-related ovarian killer protein [K02561]
  traf6 (121946204): TNF receptor-associated factor 6 [K03175; EC 2.3.2.27]
  eif5 (121953610): translation initiation factor 5 [K03262]
  prdx4 (121952991): peroxiredoxin 2/4 [K03386; EC 1.11.1.24]
  egfra (121951033): epidermal growth factor receptor [K04361; EC 2.7.10.1]
  braf (121961201): serine/threonine-protein kinase B-raf isoform X1 [K04365; EC 2.7.11.1]
  mapk1 (121944320): mitogen-activated protein kinase 1 [K04371; EC 2.7.11.24]
  mapk3 (121956713): mitogen-activated protein kinase 3 [K04371; EC 2.7.11.24]
  atf4a (121942202): cyclic AMP-dependent transcription factor ATF-4 [K04374]
  atf4b (121957242): activating transcription factor 4b [K04374]
  casp7 (121958571): caspase-7 [K04397; EC 3.4.22.60]
  121939222: caspase-8-like [K04398; EC 3.4.22.61]
  casp10 (121949527): caspase-8 [K04398; EC 3.4.22.61]
  casp8 (121951363): caspase-8 [K04398; EC 3.4.22.61]
  121951365: caspase-8-like [K04398; EC 3.4.22.61]
  tab2 (121955308): TAK1-binding protein 2 [K04404]
  stk3 (121957455): serine/threonine-protein kinase 3 [K04412]
  si:ch211-1i11.3 (121945592): mitogen-activated protein kinase kinase kinase 5 isoform X1 [K04426; EC 2.7.11.25]
  map3k5 (121956006): mitogen-activated protein kinase kinase kinase 5 [K04426; EC 2.7.11.25]
  121953646: mitogen-activated protein kinase kinase kinase 7-like [K04427; EC 2.7.11.25]
  map3k7 (121955268): LOW QUALITY PROTEIN: mitogen-activated protein kinase kinase kinase 7 [K04427; EC 2.7.11.25]
  map2k7 (121942123): dual specificity mitogen-activated protein kinase kinase 7 isoform X1 [K04431; EC 2.7.12.2]
  mapk9 (121947706): mitogen-activated protein kinase 9 [K04440; EC 2.7.11.24]
  mapk8a (121954271): mitogen-activated protein kinase 8 isoform X1 [K04440; EC 2.7.11.24]
  mapk8b (121958808): LOW QUALITY PROTEIN: mitogen-activated protein kinase 8 [K04440; EC 2.7.11.24]
  mapk10 (121959676): mitogen-activated protein kinase 10 isoform X1 [K04440; EC 2.7.11.24]
  121951914: transcription factor AP-1-like [K04448]
  june (121960294): junE proto-oncogene, AP-1 transcription factor subunit [K04448]
  jun (121963101): transcription factor AP-1 [K04448]
  xiap (121947947): E3 ubiquitin-protein ligase XIAP [K04725; EC 2.3.2.27]
  aifm1 (121952453): apoptosis-inducing factor 1 [K04727; EC 1.-.-.-]
  atm (121943262): serine-protein kinase ATM [K04728; EC 2.7.11.1]
  tspo (121958995): translocator protein [K05770]
  mfn2 (121946519): mitofusin 2 [K06030; EC 3.6.5.-]
  atr (121953678): serine/threonine-protein kinase ATR [K06640; EC 2.7.11.1]
  lmnb1 (121959879): lamin B [K07611]
  lmnl3 (121960988): lamin B [K07611]
  lmnb2 (121964880): lamin B [K07611]
  kras (121949688): GTPase KRas isoform X1 [K07827]
  121956927: zgc:55558 [K07827]
  rhot1b (121941946): mitochondrial Rho GTPase 1 [K07870; EC 3.6.5.-]
  rhot1a (121956696): mitochondrial Rho GTPase 1 [K07870; EC 3.6.5.-]
  121953346: serine protease HTRA2, mitochondrial-like [K08669; EC 3.4.21.108]
  121949019: cytochrome c-b [K08738]
  lats2 (121948962): serine/threonine-protein kinase LATS2 [K08791; EC 2.7.11.1]
  lats1 (121955274): serine/threonine-protein kinase LATS1 [K08791; EC 2.7.11.1]
  eif2ak3 (121953982): LOW QUALITY PROTEIN: eukaryotic translation initiation factor 2-alpha kinase 3 [K08860; EC 2.7.11.1]
  elf2b (121941960): ETS-related transcription factor Elf-2b isoform X1 [K09428]
  elf1 (121947814): ETS-related transcription factor Elf-1 isoform X1 [K09428]
  elf2a (121948207): ETS-related transcription factor Elf-2-like isoform X1 [K09428]
  121951296: ETS-related transcription factor Elf-1-like isoform X1 [K09428]
  traf4a (121943609): TNF receptor-associated factor 4 [K09848]
  tp63 (121940992): tumor protein 63 [K10149]
  birc6 (121954331): baculoviral IAP repeat-containing protein 6 isoform X1 [K10586; EC 2.3.2.23]
  sav1 (121953944): scaffold protein salvador [K16686]
  si:dkey-32e23.4 (121944116): dynamin 1-like protein [K17065; EC 3.6.5.5]
  dnm1l (121950609): dynamin 1-like protein [K17065; EC 3.6.5.5]
  121961560: dynamin 1-like protein [K17065; EC 3.6.5.5]
  dusp10 (121955422): dual specificity protein phosphatase 10 [K20216; EC 3.1.3.16, 3.1.3.48]
  parp1 (121955773): poly [ADP-ribose] polymerase 1 [K24070; EC 2.4.2.30]
